A KEGG organism pathway
Organism: Actinoplanes ianthinogenes (Prokaryotes > Bacteria > Actinomycetota > Actinoplanes)
Projected from a reference pathway through KEGG orthologs, so not all of it need apply to this organism.

[Reactions]
* Urea => CO2. Urea + H2O <=> CO2 + 2 Ammonia (R00131, EC 3.5.1.5). Catalysed by urease subunit alpha: ureC (Aiant_22080); urease subunit beta: ureB (Aiant_22070); urease subunit gamma: ureA (Aiant_22060).
* Urea => Urea-1-carboxylate. ATP + Urea + HCO3- <=> ADP + Orthophosphate + Urea-1-carboxylate (R00774, EC 6.3.4.6). Catalysed by urea/guanidine carboxylase: Aiant_79710.
* Urea-1-carboxylate => CO2. Urea-1-carboxylate + H2O <=> 2 CO2 + 2 Ammonia (R00005, EC 3.5.1.54). Catalysed by allophanate hydrolase: amiE (Aiant_79720).
* Urea => HCO3-. Urea + 2 H2O <=> HCO3- + 2 Ammonia (R13420, EC 3.5.1.5). Catalysed by urease subunit alpha: ureC; urease subunit beta: ureB; urease subunit gamma: ureA.
* Biuret => Urea-1-carboxylate. Biuret + H2O <=> Urea-1-carboxylate + Ammonia (R05563, EC 3.5.1.84). Catalysed by biuret amidohydrolase: Aiant_55460, Aiant_55470.
* ATP + Guanidine + HCO3- <=> ADP + Orthophosphate + Carboxyguanidine (R13626, EC 6.3.4.26). Catalysed by urea/guanidine carboxylase: Aiant_79710.

This pathway is Atrazine degradation - Actinoplanes ianthinogenes.
KEGG pathway aih00791
Class: Metabolism > Xenobiotics biodegradation and metabolism
